MapMan bin: DNA damage response > homologous recombination repair (HR) > BRCC DNA-damage response complex > component NBA1
Species: Oryza brachyantha
Database: MapMan bin assignment (PLAZA 5.0)
Identifier: 14.3.2.5
Parent bin: DNA damage response > homologous recombination repair (HR) > BRCC DNA-damage response complex

Genes assigned to this bin (1):
- OB06G13060
